Organism: Setaria viridis
Source: MapMan bin assignment (PLAZA 5.0)

Genes assigned to this bin (7):
LOC117838639, LOC117841743, LOC117849272, LOC117851297, LOC117851303, LOC117861760, LOC117865005

MapMan bin: Cell wall organisation > pectin > modification and degradation > pectate lyase
Identifier: 21.3.5.2
Parent bin: Cell wall organisation > pectin > modification and degradation
